A KEGG organism pathway
Organism: Klebsiella africana (Prokaryotes > Bacteria > Enterobacteria > Klebsiella)
Derived from the reference map by orthology, which does not show that the pathway is active here.

Reactions:
Daidzin => Daidzein. Daidzin + H2O <=> Daidzein + beta-D-Glucose (R13051, EC 3.2.1.21). Catalysed by beta-glucosidase: bglX (LGL98_07970).
Genistin => Genistein. Genistin + H2O <=> Genistein + beta-D-Glucose (R13052, EC 3.2.1.21). Catalysed by beta-glucosidase: bglX.
Rutin => Isoquercitrin. Rutin + H2O <=> Isoquercitrin + beta-L-Rhamnose (R13063, EC 3.2.1.40). Catalysed by alpha-L-rhamnosidase: LGL98_11890.
Isoquercitrin => Quercetin. Isoquercitrin + H2O <=> Quercetin + beta-D-Glucose (R13065, EC 3.2.1.21). Catalysed by beta-glucosidase: bglX.
Naringin => Naringenin 7-O-beta-D-glucoside. Naringin + H2O <=> Naringenin 7-O-beta-D-glucoside + beta-L-Rhamnose (R13064, EC 3.2.1.40). Catalysed by alpha-L-rhamnosidase: LGL98_11890.
Naringenin 7-O-beta-D-glucoside => Naringenin. Naringenin 7-O-beta-D-glucoside + H2O <=> Naringenin + beta-D-Glucose (R13081, EC 3.2.1.21). Catalysed by beta-glucosidase: bglX.

Name of this pathway: Degradation of flavonoids - Klebsiella africana
KEGG pathway kar00946
Class: Metabolism > Biosynthesis of other secondary metabolites
